NLE1: predicted functional interactions
Reactome functional interaction network. Organism: Homo sapiens.

NLE1 has a predicted functional interaction (classifier score) with BOP1 (0.97), GTPBP4 (0.89), RECQL5 (0.89), RPF2 (0.90), RPL11 (0.89), RPL14 (0.90), RPL35A (0.89), RPL5 (0.89), RRS1 (0.93).